Cytokinins 7-N-glucoside biosynthesis

Organism: Aegilops tauschii
Source: Plant Reactome R-ATA-1119292; GO: cytokinin biosynthetic process (GO:0009691)

Inferred computationally, by protein orthology, from the curated rice pathway; names of forms and residue numbers follow that pathway's proteins.

Parent pathway: Hormone signaling, transport, and metabolism

Steps (the source gives no order):

(1) trans-zeatin+UDP-D-glucose->trans-zeatin-7-N-glucoside+UDP
Reaction: trans-zeatin + UDP-Glc -> trans-zeatin-7-N-glucoside + UDP
Takes place in: cytosol
Where:
  UDP-Glc = UDP-alpha-D-glucose(2-)

(2) dihydrozeatin+UDP-D-glucose->dihydrozeatin-7-N-dihydrozeatin+UDP
Reaction: dihydrozeatin + UDP-Glc -> dihydrozeatin-7-N-dihydrozeatin + UDP
Takes place in: cytosol

(3) isopentenyladenine+UDP-D-glucose->isopentenyladenine-7-N-glucoside+UDP
Reaction: isopentenyladenine + UDP-Glc -> isopentenyladenine-7-N-glucoside + UDP
Takes place in: cytosol
Where:
  isopentenyladenine = N(6)-dimethylallyladenine

(4) benzyladenine+UDP-D-glucose->benzyladenine-7-N-glucoside+UDP
Reaction: benzyladenine + UDP-Glc -> benzyladenine-7-N-glucoside + UDP
Takes place in: cytosol
Where:
  benzyladenine = N-benzyladenine

(5) kinetin+UDP-D-glucose->kinetin-7-N-glucoside+UDP
Reaction: kinetin + UDP-Glc -> kinetin-7-N-glucoside + UDP
Takes place in: cytosol

(6) cis-zeatin+UDP-D-glucose->cis-zeatin-7-N-glucoside+UDP
Reaction: cis-zeatin + UDP-Glc -> cis-zeatin-7-N-glucoside + UDP
Takes place in: cytosol
Catalysed by: UDP glucosyltransferase, hexosyltransferase activity (EC 2.4.1)
Where:
  UDP glucosyltransferase = any of LOC109770652, LOC109779844, AET4Gv20145000, Homologues of flavonol-3-O-glycoside-7-O-glucosyltransferase 1 (LOC_OS01G08090.1)
  Homologues of flavonol-3-O-glycoside-7-O-glucosyltransferase 1 (LOC_OS01G08090.1) = any of LOC109786512, LOC109787164, LOC109786511

(7) trans-zeatin-O-glucoside+UDP-D-glucose->trans-zeatin-O-glucoside-7-N-glucoside+UDP
Reaction: trans-zeatin-O-glucoside + UDP-Glc -> trans-zeatin-O-glucoside-7-N-glucoside + UDP
Takes place in: cytosol

Participating genes (6): AET4Gv20145000, LOC109770652, LOC109779844, LOC109786511, LOC109786512, LOC109787164